Pathway: Lysine degradation - Streptococcus gallolyticus UCN34
KEGG pathway sga00310
Organism: Streptococcus gallolyticus UCN34 (Prokaryotes > Bacteria > Bacilli > Streptococcus)
Genes are placed on KEGG's reference pathway by orthology. The organism may not use every step.
Class: Metabolism > Amino acid metabolism

Reactions:
* 5-Oxopentanoate <=> Glutarate. 5-Oxopentanoate + NAD+ + H2O <=> Glutarate + NADH + H+ (R02401, EC 1.2.1.20). Catalysed by succinate-semialdehyde dehydrogenase / glutarate-semialdehyde dehydrogenase: GALLO_0925.
* Enzyme N6-(dihydrolipoyl)lysine => Enzyme N6-(lipoyl)lysine. Enzyme N6-(dihydrolipoyl)lysine + NAD+ <=> Enzyme N6-(lipoyl)lysine + NADH + H+ (R07618, EC 1.8.1.4). Catalysed by dihydrolipoyl dehydrogenase: GALLO_0870.
